EMBL GEMs Roseivivax lentus DSM 29430: Other Amino Acid Metabolism
Organism: Roseivivax lentus DSM 29430
3 reactions and 5 genes.
The model file names no subsystems; reactions are grouped by the subsystem or pathway that their identifiers have in BiGG, VMH, KEGG or MetaCyc, so a group may be only a fragment of its pathway.

1. Choline dehydrogenase (CHOLD), EC 1.1.1.1
   Choline + NAD+ → Betaine aldehyde + H+ + NADH  (cytosol)
   Genes: WP_076448507.1 or WP_076448847.1

2. D amino acid oxidase (DALAOX), EC 1.4.3.3
   D-Alanine + H2O + O2 → Hydrogen peroxide + Ammonium + Pyruvate  (cytosol)
   Genes: WP_076445933.1

3. G glutamyltransferase (GTMLT), EC 2.3.2.2
   L-Alanine + Reduced glutathione → Cys-Gly + 5 L Glutamyl L alanine  (cytosol)
   Genes: WP_076445312.1 and WP_076448429.1